One subsystem of EMBL GEMs Nocardiopsis gilva YIM 90087, a genome-scale metabolic model of Nocardiopsis gilva YIM 90087: 3 reactions.
The model file names no subsystems; reactions are grouped by the subsystem or pathway that their identifiers have in BiGG, VMH, KEGG or MetaCyc, so a group may be only a fragment of its pathway.

reaction | equation | compartment | EC | gene rule | PMID
Deoxycytidine kinase | ATP + Deoxycytidine -> ADP + DCMP + H+ | cytosol | 2.7.1.145, 2.7.1.213, 2.7.1.74 | - | -
NAD kinase  dTTP | DTTP + NAD+ -> DTDP + H+ + NADP+ | cytosol | 2.7.1.23 | - | -
Uricase | 2 H2O + O2 + Urate -> Allantoin + CO2 + Hydrogen peroxide | cytosol | 1.7.3.3 | - | -

Subsystem: Nucleotides and nucleic acids